# Curcumin Degradation (SMP0463151, PW482123)

Organism: Bacteroides nordii CL02T12C05
Category: Metabolite Pathway / Metabolic
Propagated by homology from SMP0001910

## Proteins
Reductase

## Genes in the diagram
HMPREF1068_03320

## Compounds and other labels in the diagram
Curcumin; Dihydrocurcumin; Hydrogen Ion; NADP; NADPH; Protein; Tetrahydrocurcumin

## Summary
Curcumin is metabolized by being reduced through a NADPH dependent curcumin reductase resulting in a dihydrocurcumin. This compound is then reduced again through a NADPH-dependent dihydrocurcumin reductase resulting in a tetrahydrocurcumin. It is not know yet how this compound enters E.coli